AGORA2 Bacteroides xylanisolvens ERR2221366: Pyrimidine catabolism
Organism: Bacteroides xylanisolvens ERR2221366
9 reactions and 7 genes.

reaction | equation | compartment | EC | gene rule | PMID
DCMPDA: DCMP Deaminase | dCMP + H2O + H+ ⇌ dUMP + Ammonium | cytosol | 3.5.4.12 | ERR2221366.contigs.RAST.CDS.4795 | -
NTD1: 5-Nucleotidase (dUMP) | dUMP + H2O → Deoxyuridine + phosphate | cytosol | 3.1.3.5, 3.1.3.89 | (ERR2221366.contigs.RAST.CDS.3001 or ERR2221366.contigs.RAST.CDS.5001 or ERR2221366.contigs.RAST.CDS.3000) or ERR2221366.contigs.RAST.CDS.3777 | -
DUTPDP: DUTP Diphosphatase | dUTP + H2O → dUMP + H+ + Diphosphate | cytosol | 3.6.1.-, 3.6.1.23, 3.6.1.9 | ERR2221366.contigs.RAST.CDS.3712 | -
NTD2: 5-Nucleotidase (UMP) | H2O + UMP → phosphate + Uridine | cytosol | 3.1.3.5 | ERR2221366.contigs.RAST.CDS.5001 or ERR2221366.contigs.RAST.CDS.3001 or ERR2221366.contigs.RAST.CDS.3000 | -
NTD3: 5-Nucleotidase (dCMP) | dCMP + H2O → Deoxycytidine + phosphate | cytosol | 3.1.3.5, 3.1.3.89 | ERR2221366.contigs.RAST.CDS.3000 or ERR2221366.contigs.RAST.CDS.3001 or ERR2221366.contigs.RAST.CDS.5001 | -
DCYTD: Deoxycytidine Deaminase | Deoxycytidine + H2O + H+ → Deoxyuridine + Ammonium | cytosol | 3.5.4.5 | ERR2221366.contigs.RAST.CDS.3433 | -
NTD4: 5-Nucleotidase (CMP) | CMP + H2O → Cytidine + phosphate | cytosol | 3.1.3.5, 3.1.3.91 | ERR2221366.contigs.RAST.CDS.3000 or ERR2221366.contigs.RAST.CDS.5001 or ERR2221366.contigs.RAST.CDS.3001 | -
CYTD: Cytidine Deaminase | Cytidine + H2O + H+ → Ammonium + Uridine | cytosol | 3.5.4.5 | ERR2221366.contigs.RAST.CDS.3433 | -
NTD5: 5-Nucleotidase (dTMP) | dTMP + H2O → phosphate + Thymidine | cytosol | 3.1.3.35, 3.1.3.5, 3.1.3.89 | ERR2221366.contigs.RAST.CDS.5001 or ERR2221366.contigs.RAST.CDS.3001 or ERR2221366.contigs.RAST.CDS.3000 | -

Genes: ERR2221366.contigs.RAST.CDS.3433, ERR2221366.contigs.RAST.CDS.4795, ERR2221366.contigs.RAST.CDS.3712, ERR2221366.contigs.RAST.CDS.3001, ERR2221366.contigs.RAST.CDS.5001, ERR2221366.contigs.RAST.CDS.3000, ERR2221366.contigs.RAST.CDS.3777